L-arginine biosynthesis in Olpidium bornovanus

Class: Amino-acid biosynthesis. Proteins placed by automatic annotation (unreviewed entries).

Sub-pathway: N(2)-acetyl-L-ornithine from L-glutamate
Step 1 of 4: amino-acid N-acetyltransferase (EC 2.3.1.1); glutamate N-acetyltransferase (EC 2.3.1.35). Genes: BJ554DRAFT_3263 (A0A8H7ZNQ1)
  L-glutamate + acetyl-CoA = N-acetyl-L-glutamate + CoA + H(+) [RHEA:24292]
  N(2)-acetyl-L-ornithine + L-glutamate = N-acetyl-L-glutamate + L-ornithine [RHEA:15349]

Not placed at a step:
Other members. Genes: BJ554DRAFT_172 (A0A8H8DIE7), BJ554DRAFT_5956 (A0A8H8DKL8), BJ554DRAFT_1039 (A0A8H8DLZ2)
